Aminoacyl-tRNA synthetases in Gemella haemolysans NCTC10459

Genome GCF_900638055.1 (Bacilli); 22 of 26 orthologous groups present.

- AlaS, Alanyl-tRNA synthetase (COG0013; EC 6.1.1.7): EL214_RS04535 (WP_003145539.1, 873 aa)
- AsnS, Aspartyl/asparaginyl-tRNA synthetase (COG0017; EC 6.1.1.22): EL214_RS04445 (WP_003145450.1, 428 aa)
- ArgS, Arginyl-tRNA synthetase (COG0018; EC 6.1.1.19): EL214_RS07250 (WP_040464412.1, 544 aa)
- AspS, Aspartyl-tRNA synthetase (COG0173; EC 6.1.1.12): EL214_RS07220 (WP_003144741.1, 590 aa)
- CysS, Cysteinyl-tRNA synthetase (COG0215; EC 6.1.1.16): EL214_RS02085 (WP_004263846.1, 465 aa)
- GatA, Asp-tRNAAsn/Glu-tRNAGln amidotransferase A subunit or related amidase (COG0154; EC 6.3.5.7): EL214_RS01785 (WP_126512515.1, 1127 aa), EL214_RS01790 (WP_004263543.1, 703 aa), EL214_RS05030 (WP_003145055.1, 485 aa)
- GatB, Asp-tRNAAsn/Glu-tRNAGln amidotransferase B subunit (COG0064): EL214_RS05025 (WP_003145657.1, 475 aa)
- GatC, Asp-tRNAAsn/Glu-tRNAGln amidotransferase C subunit (COG0721): EL214_RS05035 (WP_003145468.1, 96 aa)
- GRS1, Glycyl-tRNA synthetase (COG0423; EC 6.1.1.14): EL214_RS03875 (WP_003145078.1, 457 aa)
- HisS, Histidyl-tRNA synthetase (COG0124; EC 6.1.1.21): EL214_RS07225 (WP_003144739.1, 426 aa)
- IleS, Isoleucyl-tRNA synthetase (COG0060; EC 6.1.1.5): EL214_RS04840 (WP_126512621.1, 910 aa)
- LeuS, Leucyl-tRNA synthetase (COG0495; EC 6.1.1.4): EL214_RS00560 (WP_003144544.1, 809 aa)
- LysU, Lysyl-tRNA synthetase (class II) (COG1190; EC 6.1.1.6): EL214_RS05780 (WP_003145548.1, 499 aa)
- MetG, Methionyl-tRNA synthetase (COG0143; EC 6.1.1.10): EL214_RS02545 (WP_004264130.1, 666 aa)
- PheS, Phenylalanyl-tRNA synthetase alpha subunit (COG0016; EC 6.1.1.20): EL214_RS04745 (WP_003145108.1, 340 aa)
- PheT, Phenylalanyl-tRNA synthetase beta subunit (COG0072; EC 6.1.1.20): EL214_RS04740 (WP_003145463.1, 797 aa)
- ProS, Prolyl-tRNA synthetase (COG0442; EC 6.1.1.15): EL214_RS07100 (WP_040464195.1, 566 aa)
- SerS, Seryl-tRNA synthetase (COG0172; EC 6.1.1.11): EL214_RS02600 (WP_004264136.1, 426 aa)
- TrpS, Tryptophanyl-tRNA synthetase (COG0180; EC 6.1.1.2): EL214_RS06975 (WP_004392762.1, 338 aa)
- TyrS, Tyrosyl-tRNA synthetase (COG0162; EC 6.1.1.1): EL214_RS00965 (WP_004263333.1, 417 aa)
- ThrS, Threonyl-tRNA synthetase (COG0441; EC 6.1.1.3): EL214_RS06035 (WP_003145320.1, 647 aa)
- ValS, Valyl-tRNA synthetase (COG0525; EC 6.1.1.9): EL214_RS06640 (WP_003144992.1, 880 aa)
Not found in this genome: GlyS (COG0751), GlyQ (COG0752), LysS (COG1384), SepRS (COG2024)
